One subsystem of EMBL GEMs Tsukamurella pulmonis DSM 44142, a genome-scale metabolic model of Tsukamurella pulmonis DSM 44142: 5 reactions and 6 genes.
The model file names no subsystems; reactions are grouped by the subsystem or pathway that their identifiers have in BiGG, VMH, KEGG or MetaCyc, so a group may be only a fragment of its pathway.

1. Glutaminase, EC 6.3.5.5
   L-Glutamine + H2O → L-Glutamate + Ammonium  (cytosol)
   Genes: WP_068564079.1

2. Glutamate Decarboxylase, EC 4.1.1.15
   L-Glutamate + H+ → 4-Aminobutanoate + CO2  (cytosol)
   Genes: WP_068565787.1

3. Glutamate dehydrogenase  NAD, EC 1.4.1.4
   L-Glutamate + H2O + NAD+ → 2-Oxoglutarate + H+ + NADH + Ammonium  (cytosol)
   Genes: WP_068536343.1

4. Glutamate dehydrogenase (NADP), EC 1.4.1.4
   L-Glutamate + H2O + NADP+ ⇌ 2-Oxoglutarate + H+ + NADPH + Ammonium  (cytosol)
   Genes: WP_068568628.1

5. Glutamate synthase (NADPH), EC 1.4.1.13
   2-Oxoglutarate + L-Glutamine + H+ + NADPH → 2 L-Glutamate + NADP+  (cytosol)
   Genes: WP_068531991.1 and WP_068531993.1

Genes: WP_068565787.1, WP_068536343.1, WP_068568628.1, WP_068564079.1, WP_068531991.1, WP_068531993.1

Subsystem: Glutamate metabolism